RNA processing > RNA surveillance > exosome complex > associated co-factor activities > poly(A) RNA polymerase (TRF4)
Fragaria vesca, MapMan bin assignment (PLAZA 5.0)

Identifier: 16.4.1.2.5
Parent bin: RNA processing > RNA surveillance > exosome complex > associated co-factor activities

Genes assigned to this bin (1):
- FvH4_3g20190
